Hexose metabolism in Dimocarpus longan

Class: Carbohydrate metabolism. Proteins placed by automatic annotation (unreviewed entries).

Member: hexokinase (EC 2.7.1.1). Genes: W5S210
  a D-hexose + ATP = a D-hexose 6-phosphate + ADP + H(+) [RHEA:22740]
  D-fructose + ATP = D-fructose 6-phosphate + ADP + H(+) [RHEA:16125]
